Organism: Glycine max
Source: MapMan bin assignment (PLAZA 5.0)

Genes assigned to this bin (4):
LOC100792467, LOC100785544, LOC100527559, LOC100500302

MapMan bin: Amino acid metabolism > biosynthesis > aspartate family > aspartate-derived amino acids > isoleucine > threonine reactive imine intermediate deaminase (RidA)
Identifier: 4.1.2.2.8.1
Parent bin: Amino acid metabolism > biosynthesis > aspartate family > aspartate-derived amino acids > isoleucine
